Purine nucleoside salvage in Hylia prasina

Class: Purine metabolism. Proteins placed by automatic annotation (unreviewed entries).

Member: purine-nucleoside phosphorylase (EC 2.4.2.1). Genes: Pnp_1 (HYLPRA_R03296, A0A7K5WF59)
  guanosine + phosphate = alpha-D-ribose 1-phosphate + guanine [RHEA:13233]
  inosine + phosphate = alpha-D-ribose 1-phosphate + hypoxanthine [RHEA:27646]
  2'-deoxyinosine + phosphate = 2-deoxy-alpha-D-ribose 1-phosphate + hypoxanthine [RHEA:27750]
  2'-deoxyguanosine + phosphate = 2-deoxy-alpha-D-ribose 1-phosphate + guanine [RHEA:27738]
Member: purine-nucleoside phosphorylase (EC 2.4.2.1). Genes: Pnp_0 (HYLPRA_R10015, A0A7K5WBW8)
  inosine + phosphate = alpha-D-ribose 1-phosphate + hypoxanthine [RHEA:27646]
  guanosine + phosphate = alpha-D-ribose 1-phosphate + guanine [RHEA:13233]
  2'-deoxyguanosine + phosphate = 2-deoxy-alpha-D-ribose 1-phosphate + guanine [RHEA:27738]
  2'-deoxyinosine + phosphate = 2-deoxy-alpha-D-ribose 1-phosphate + hypoxanthine [RHEA:27750]
